One subsystem of EMBL GEMs Chryseobacterium wanjuense DSM 17724, a genome-scale metabolic model of Chryseobacterium wanjuense DSM 17724: 87 reactions and 34 genes.
The model file names no subsystems; reactions are grouped by the subsystem or pathway that their identifiers have in BiGG, VMH, KEGG or MetaCyc, so a group may be only a fragment of its pathway.

reaction | equation | compartment | EC | gene rule | PMID
Adenylate kinase | AMP + ATP ⇌ 2 ADP | cytosol | 2.7.4.3 | WP_089795035.1 | -
Adentylate kinase (GTP) | AMP + GTP ⇌ ADP + GDP | cytosol | 2.7.4.4 | WP_089790121.1 or WP_089795035.1 | -
Adenylate cyclase | ATP → CAMP + Diphosphate | cytosol | 4.6.1.1 | WP_089791391.1 | -
3',5'-cyclic-nucleotide phosphodiesterase | CAMP + H2O → AMP + H+ | cytosol | 3.1.4.53 | WP_089791179.1 | -
Ap4A synthetase | 2 ATP + H+ → P1,P4-Bis(5'-adenosyl) tetraphosphate + Diphosphate | cytosol | 2.7.7 | WP_089792287.1 | -
Ap4A hydrolase | P1,P4-Bis(5'-adenosyl) tetraphosphate + H2O → 2 ADP + 2 H+ | cytosol | 3.6.1.41 | - | -
ATP amine hydrolysis (spontaneous) | ATP + H+ + H2O → ITP + Ammonium | cytosol | 3.5.4.18 | none (spontaneous) | -
Adentylate kinase (ITP) | AMP + ITP ⇌ ADP + IDP | cytosol | - | WP_089795035.1 | -
Nucleoside-triphosphatase (ITP) | H2O + ITP → H+ + IDP + Phosphate | cytosol | 3.6.1.5 | WP_089791440.1 | -
Nucleoside triphosphate pyrophosphorylase (itp) | H2O + ITP → H+ + IMP + Diphosphate | cytosol | 3.6.1.8 | WP_089792889.1 or WP_089796212.1 | -
5'-nucleotidase (IMP) | H2O + IMP → Inosine + Phosphate | cytosol | 3.1.3.5 | WP_089793975.1 | -
Purine-nucleoside phosphorylase (Inosine) | Inosine + Phosphate ⇌ Hypoxanthine + Alpha-D-Ribose 1-phosphate | cytosol | 2.4.2.15 | WP_089789882.1 or WP_089796008.1 | -
Hypoxanthine phosphoribosyltransferase (Hypoxanthine) | Hypoxanthine + 5-Phospho-alpha-D-ribose 1-diphosphate → IMP + Diphosphate | cytosol | 2.4.2.8 | WP_089795033.1 | -
Purine-nucleoside phosphorylase (Deoxyinosine) | Deoxyinosine + Phosphate ⇌ 2-Deoxy-D-ribose 1-phosphate + Hypoxanthine | cytosol | 2.4.2.4 | WP_089789882.1 or WP_089796008.1 | -
Deoxyuridine phosphorylase | Deoxyuridine + Phosphate ⇌ 2-Deoxy-D-ribose 1-phosphate + Uracil | cytosol | 2.4.2.4 | WP_089789882.1 or WP_089796008.1 | -
Purine-nucleoside phosphorylase (Deoxyadenosine) | Deoxyadenosine + Phosphate ⇌ 2-Deoxy-D-ribose 1-phosphate + Adenine | cytosol | 2.4.2.1 | WP_089789882.1 or WP_089796008.1 | -
Purine-nucleoside phosphorylase (Deoxyguanosine) | Deoxyguanosine + Phosphate ⇌ 2-Deoxy-D-ribose 1-phosphate + Guanine | cytosol | 2.4.2.4 | WP_089789882.1 or WP_089796008.1 | -
Guanine phosphoribosyltransferase | Guanine + 5-Phospho-alpha-D-ribose 1-diphosphate → GMP + Diphosphate | cytosol | 2.4.2.8 | WP_089793748.1 or WP_089795033.1 | -
Guanylate kinase (GMP:ATP) | ATP + GMP ⇌ ADP + GDP | cytosol | 2.7.4.8 | WP_089790121.1 | -
5'-nucleotidase (GMP) | GMP + H2O → Guanosine + Phosphate | cytosol | 3.1.3.5 | WP_089793975.1 or WP_089795883.1 | -
Purine-nucleoside phosphorylase (Guanosine) | Guanosine + Phosphate ⇌ Guanine + Alpha-D-Ribose 1-phosphate | cytosol | 2.4.2.15 | WP_089789882.1 or WP_089796008.1 | -
Purine-nucleoside phosphorylase (Adenosine) | Adenosine + Phosphate ⇌ Adenine + Alpha-D-Ribose 1-phosphate | cytosol | 2.4.2.1 | WP_089789882.1 or WP_089796008.1 | -
Adenine phosphoribosyltransferase | Adenine + 5-Phospho-alpha-D-ribose 1-diphosphate → AMP + Diphosphate | cytosol | 2.4.2.8 | WP_089793748.1 or WP_089795033.1 | -
Purine-nucleoside phosphorylase (Xanthosine) | Phosphate + Xanthosine ⇌ Alpha-D-Ribose 1-phosphate + Xanthine | cytosol | 2.4.2.1 | WP_089789882.1 or WP_089796008.1 | -
Xanthine phosphoribosyltransferase | 5-Phospho-alpha-D-ribose 1-diphosphate + Xanthine → Diphosphate + Xanthosine 5'-phosphate | cytosol | 2.4.2.8 | WP_089795033.1 | -
5'-nucleotidase (XMP) | H2O + Xanthosine 5'-phosphate → Phosphate + Xanthosine | cytosol | 3.1.3.5 | WP_089793975.1 or WP_089795883.1 | -
Uracil phosphoribosyltransferase | 5-Phospho-alpha-D-ribose 1-diphosphate + Uracil → Diphosphate + UMP | cytosol | 2.4.2.9 | WP_089790223.1 | -
5'-nucleotidase (UMP) | H2O + UMP → Phosphate + Uridine | cytosol | 3.1.3.5 | WP_089793975.1 or WP_089794515.1 or WP_089795883.1 | -
Uridine kinase  ATPUridine | ATP + Uridine → ADP + H+ + UMP | cytosol | 2.7.1.48 | WP_089791073.1 | -
UMP kinase | ATP + UMP ⇌ ADP + UDP | cytosol | 2.7.4.4 | WP_089791304.1 or WP_089791306.1 | -
Uridine kinase (GTP:Uridine) | GTP + Uridine → GDP + H+ + UMP | cytosol | 2.7.1.48 | WP_089791073.1 | -
Cytosine deaminase | Cytosine + H+ + H2O → Ammonium + Uracil | cytosol | 3.5.4.1 | WP_089793678.1 | -
Cytidylate kinase (CMP) | ATP + CMP ⇌ ADP + CDP | cytosol | 2.7.4.25 | WP_089791306.1 | -
Nucleoside-diphosphate kinase (ATP:CDP) | ATP + CDP ⇌ ADP + CTP | cytosol | 2.7.4.6 | WP_089791439.1 | -
Nucleoside-triphosphatase (CTP) | CTP + H2O → CDP + H+ + Phosphate | cytosol | 3.6.1.5 | WP_089791440.1 | -
Pyruvate kinase(4) | CDP + H+ + Phosphoenolpyruvate → CTP + Pyruvate | cytosol | 2.7.1.40 | WP_089795769.1 | -
Nucleoside triphosphate pyrophosphorylase (ctp) | CTP + H2O → CMP + H+ + Diphosphate | cytosol | 3.6.1.8 | WP_089796212.1 | -
Ribonucleoside triphosphate reductase  CTP | CTP + Reduced thioredoxin → DCTP + H2O + Oxidized thioredoxin | cytosol | 1.17.4.2 | WP_089790587.1 | -
Nucleoside-diphosphate kinase (ATP:dCDP) | ATP + DCDP ⇌ ADP + DCTP | cytosol | 2.7.4.6 | WP_089791439.1 | -
Nucleoside triphosphate pyrophosphorylase (dctp) | DCTP + H2O → DCMP + H+ + Diphosphate | cytosol | 3.6.1.65 | WP_089796212.1 | -
Cytidylate kinase (dCMP) | ATP + DCMP ⇌ ADP + DCDP | cytosol | 2.7.4.25 | WP_089791306.1 | -
5'-nucleotidase (dCMP) | DCMP + H2O → Deoxycytidine + Phosphate | cytosol | 3.1.3.89 | WP_089793975.1 or WP_089795883.1 | -
Deoxycytidine deaminase | Deoxycytidine + H+ + H2O → Deoxyuridine + Ammonium | cytosol | 3.5.4.5 | WP_089790426.1 | -
Deoxyuridine kinase (ATP:Deoxyuridine) | ATP + Deoxyuridine → ADP + DUMP + H+ | cytosol | 2.7.1.21 | WP_089793999.1 | -
5'-nucleotidase (dUMP) | DUMP + H2O → Deoxyuridine + Phosphate | cytosol | 3.1.3.89 | WP_089793975.1 or WP_089794515.1 or WP_089795883.1 | -
Thymidylate synthase | DUMP + 5,10-Methylenetetrahydrofolate → 7,8-Dihydrofolate + DTMP | cytosol | 2.1.1.45 | WP_089790449.1 | -
DTMP kinase | ATP + DTMP ⇌ ADP + DTDP | cytosol | 2.7.4.9 | - | -
Nucleoside-diphosphate kinase (ATP:dTDP) | ATP + DTDP ⇌ ADP + DTTP | cytosol | 2.7.4.6 | WP_089791439.1 | -
Nucleoside triphosphate pyrophosphorylase (dttp) | DTTP + H2O → DTMP + H+ + Diphosphate | cytosol | 3.6.1.19 | WP_089796212.1 | -
5'-nucleotidase (dTMP) | DTMP + H2O → Phosphate + Thymidine | cytosol | 3.1.3.89 | WP_089793975.1 or WP_089794515.1 or WP_089795883.1 | -
Thymidine kinase (ATP:thymidine) | ATP + Thymidine → ADP + DTMP + H+ | cytosol | 2.7.1.21 | WP_089793999.1 | -
Uridylate kinase (dUMP) | ATP + DUMP ⇌ ADP + DUDP | cytosol | 2.7.4.9 | WP_089791306.1 | -
Nucleoside-diphosphate kinase (ATP:dUDP) | ATP + DUDP ⇌ ADP + DUTP | cytosol | 2.7.4.6 | WP_089791439.1 | -
DUTP diphosphatase | DUTP + H2O → DUMP + H+ + Diphosphate | cytosol | 3.6.1.23 | WP_089796212.1 | -
Ribonucleoside-diphosphate reductase (CDP) | CDP + Reduced thioredoxin → DCDP + H2O + Oxidized thioredoxin | cytosol | 1.17.4.1 | WP_089790298.1 or WP_089794983.1 | -
GTP amine hydrolysis (spontaneous) | GTP + H+ + H2O → Ammonium + XTP | cytosol | - | none (spontaneous) | -
Nucleoside triphosphate pyrophosphorylase (xtp) | H2O + XTP → H+ + Diphosphate + Xanthosine 5'-phosphate | cytosol | 3.6.1.66 | WP_089792889.1 | -
Nucleoside-diphosphate kinase (ATP:GDP) | ATP + GDP ⇌ ADP + GTP | cytosol | 2.7.4.6 | WP_089791439.1 | -
Nucleoside-diphosphate kinase (ATP:UDP) | ATP + UDP ⇌ ADP + UTP | cytosol | 2.7.4.6 | WP_089791439.1 | -
Nucleoside triphosphate pyrophosphorylase (utp) | H2O + UTP → H+ + Diphosphate + UMP | cytosol | 3.6.1.8 | WP_089796212.1 | -
Ribonucleoside triphosphate reductase  UTP | Reduced thioredoxin + UTP → DUTP + H2O + Oxidized thioredoxin | cytosol | 1.17.4.2 | WP_089790587.1 | -
Nicotinate-nucleotide adenylyltransferase | ATP + H+ + Nicotinate D-ribonucleotide ⇌ Deamino-NAD+ + Diphosphate | cytosol | 2.7.7.18 | WP_089793207.1 | -
5'-nucleotidase (CMP) | CMP + H2O → Cytidine + Phosphate | cytosol | 3.1.3.91 | WP_089793975.1 or WP_089795883.1 | -
Cytidine deaminase | Cytidine + H+ + H2O → Ammonium + Uridine | cytosol | 3.5.4.5 | WP_089790426.1 | -
ATP:cytidine 5'-phosphotransferase | ATP + Cytidine → ADP + CMP + H+ | cytosol | 2.7.1.48 | WP_089791073.1 | -
Cytidine kinase (GTP) | Cytidine + GTP → CMP + GDP + H+ | cytosol | 2.7.1.48 | WP_089791073.1 | -
5'-nucleotidase (AMP) | AMP + H2O → Adenosine + Phosphate | cytosol | 3.1.3.5 | WP_089793975.1 or WP_089795883.1 | -
Adenosine kinase | Adenosine + ATP → ADP + AMP + H+ | cytosol | 2.7.1.74 | WP_089790823.1 or WP_089794906.1 or WP_089795035.1 | -
Nucleoside-triphosphatase (GTP) | GTP + H2O → GDP + H+ + Phosphate | cytosol | 3.6.5.6 | WP_089791440.1 | -
Nucleoside triphosphate pyrophosphorylase (gtp) | GTP + H2O → GMP + H+ + Diphosphate | cytosol | 3.6.1.8 | WP_089790554.1 or WP_089796212.1 | -
Nucleoside triphosphate pyrophosphorylase (atp) | ATP + H2O → AMP + H+ + Diphosphate | cytosol | 3.6.1.8 | WP_089796212.1 | -
Pyruvate kinase(2) | H+ + Phosphoenolpyruvate + UDP → Pyruvate + UTP | cytosol | 2.7.1.40 | WP_089795769.1 | -
Pyruvate kinase(3) | GDP + H+ + Phosphoenolpyruvate → GTP + Pyruvate | cytosol | 2.7.1.40 | WP_089795769.1 | -
Ribonucleoside-diphosphate reductase (ADP) | ADP + Reduced thioredoxin → DADP + H2O + Oxidized thioredoxin | cytosol | 1.17.4.1 | WP_089790298.1 or WP_089794983.1 | -
Deoxyadenylate kinase | ATP + DAMP ⇌ ADP + DADP | cytosol | 2.7.4.3 | WP_089790424.1 or WP_089795035.1 | -
Nucleoside-diphosphate kinase (ATP:dADP) | ATP + DADP ⇌ ADP + DATP | cytosol | 2.7.4.6 | WP_089791439.1 | -
Nucleoside triphosphate pyrophosphorylase (datp) | DATP + H2O → DAMP + H+ + Diphosphate | cytosol | 3.6.1.19 | WP_089796212.1 | -
5'-nucleotidase (dAMP) | DAMP + H2O → Deoxyadenosine + Phosphate | cytosol | 3.1.3.89 | WP_089793975.1 or WP_089795883.1 | -
Ribonucleoside-diphosphate reductase (GDP) | GDP + Reduced thioredoxin → DGDP + H2O + Oxidized thioredoxin | cytosol | 1.17.4.1 | WP_089790298.1 or WP_089794983.1 | -
Deoxyguanylate kinase (dGMP:ATP) | ATP + DGMP ⇌ ADP + DGDP | cytosol | 2.7.4.8 | WP_089790121.1 | -
Nucleoside-diphosphate kinase (ATP:dGDP) | ATP + DGDP ⇌ ADP + DGTP | cytosol | 2.7.4.6 | WP_089791439.1 | -
Nucleoside triphosphate pyrophosphorylase (dgtp) | DGTP + H2O → DGMP + H+ + Diphosphate | cytosol | 3.6.1.19 | WP_089790554.1 or WP_089796212.1 | -
5'-nucleotidase (dGMP) | DGMP + H2O → Deoxyguanosine + Phosphate | cytosol | 3.1.3.89 | WP_089793975.1 or WP_089795883.1 | -
Nucleoside triphosphate tripolyhydrolase | DGTP + H2O → Deoxyguanosine + Inorganic triphosphate | cytosol | 3.1.5.1 | WP_089790905.1 | -
Ribonucleoside-diphosphate reductase (UDP) | Reduced thioredoxin + UDP → DUDP + H2O + Oxidized thioredoxin | cytosol | 1.17.4.1 | WP_089790298.1 or WP_089794983.1 | -
Ribonucleoside triphosphate reductase  ATP | ATP + Reduced thioredoxin → DATP + H2O + Oxidized thioredoxin | cytosol | 1.17.4.2 | WP_089790587.1 | -
Ribonucleoside triphosphate reductase  GTP | GTP + Reduced thioredoxin → DGTP + H2O + Oxidized thioredoxin | cytosol | 1.17.4.2 | WP_089790587.1 | -

Subsystem: Nucleotide Salvage Pathway